Organism: Saccharum spontaneum
Source: MapMan bin assignment (PLAZA 5.0)

Genes assigned to this bin (43):
Sspon.01G0004400-1A, Sspon.01G0004400-2B, Sspon.01G0004400-3C, Sspon.01G0004400-4D, Sspon.01G0004410-2B, Sspon.01G0004410-3D, Sspon.01G0004480-1A, Sspon.01G0004480-2B, Sspon.01G0004480-3C, Sspon.01G0004480-4D, Sspon.01G0011920-1A, Sspon.01G0011920-2B, Sspon.01G0011920-3C, Sspon.01G0011920-4D, Sspon.01G0017230-1A, Sspon.01G0017280-2C, Sspon.01G0017300-1A, Sspon.01G0017300-2B, Sspon.01G0017300-3D, Sspon.01G0042670-1B, Sspon.01G0042670-2C, Sspon.01G0042670-3D, Sspon.01G0042710-1B, Sspon.01G0042710-2C, Sspon.01G0042730-2C,
Sspon.01G0042730-3D, Sspon.02G0013970-2C, Sspon.02G0034020-1B, Sspon.02G0034020-1P, Sspon.02G0034020-2C, Sspon.02G0034020-3D, Sspon.02G0038070-1B, Sspon.02G0038070-1T, Sspon.02G0038070-2C, Sspon.02G0056670-1D, Sspon.05G0012360-1A, Sspon.05G0012360-2C, Sspon.05G0031500-1C, Sspon.05G0031500-2D, Sspon.06G0006130-1A, Sspon.06G0006130-1T, Sspon.06G0006130-3C, Sspon.06G0006130-4D

MapMan bin: RNA biosynthesis > transcriptional regulation > transcription factor (TIFY)
Identifier: 15.5.43
Parent bin: RNA biosynthesis > transcriptional regulation
